MapMan bin: Cell cycle organisation > organelle division > plastid division > FtsZ prokaryotic-tubulin filaments > component FtsZ2
Species: Oryza sativa ssp. indica
Database: MapMan bin assignment (PLAZA 5.0)
Identifier: 13.6.1.1.2
Parent bin: Cell cycle organisation > organelle division > plastid division > FtsZ prokaryotic-tubulin filaments

Genes assigned to this bin (2):
- OsR498G0306664100.01
- OsR498G0510938000.01
